Organism: Hydrogeniiclostridium mannosilyticum. Proteins placed by automatic annotation (unreviewed entries).

Member: tRNA uracil 4-sulfurtransferase (EC 2.8.1.4). Genes: thiI (DPQ25_08120, A0A328UBN4)
  [ThiI sulfur-carrier protein]-S-sulfanyl-L-cysteine + a uridine in tRNA + 2 reduced [2Fe-2S]-[ferredoxin] + ATP + H(+) = [ThiI sulfur-carrier protein]-L-cysteine + a 4-thiouridine in tRNA + 2 oxidized [2Fe-2S]-[ferredoxin] + AMP + diphosphate [RHEA:24176]
  [ThiS sulfur-carrier protein]-C-terminal Gly-Gly-AMP + S-sulfanyl-L-cysteinyl-[cysteine desulfurase] + AH2 = [ThiS sulfur-carrier protein]-C-terminal-Gly-aminoethanethioate + L-cysteinyl-[cysteine desulfurase] + A + AMP + 2 H(+) [RHEA:43340]

Pathway: thiamine diphosphate biosynthesis (cofactor biosynthesis) in Hydrogeniiclostridium mannosilyticum.
